L-lysine biosynthesis via AAA pathway in Shimia abyssi

Class: Amino-acid biosynthesis. Proteins placed by automatic annotation (unreviewed entries).

Sub-pathway: L-lysine from L-alpha-aminoadipate (fungal route)
Step 3 of 3: saccharopine dehydrogenase (NAD(+), L-lysine-forming) (EC 1.5.1.7). Genes: CLV88_102475 (A0A2P8FI24)
  L-saccharopine + NAD(+) + H2O = L-lysine + 2-oxoglutarate + NADH + H(+) [RHEA:12440]
